One subsystem of AGORA2 Pseudomonas fluorescens Pf 5, a genome-scale metabolic model of Pseudomonas fluorescens Pf 5, version 2.01: 5 reactions and 7 genes.
Reactions are grouped by the subsystem they have in other AGORA2 strains.

1. Propanoate:CoA ligase (AMP-forming) irreversible
   ATP + H+ + Propionate => Propinol adenylate + Diphosphate  (cytoplasm)
   Genes: PFL_RS26810 or PFL_RS22940

2. Propinol Adenylate:Coa Ligase (AMP-Forming) Ec:6.2.1.17 Ec:6.2.1.1
   Propinol adenylate + CoA <=> AMP + H+ + Propanoyl-CoA  (cytoplasm)
   Genes: PFL_RS22940 or PFL_RS26810

3. ATP:(R)-Glycerate 3-Phosphotransferase Ec:2.7.1.31
   ATP + D-glycerate => 3-Phospho-D-glycerate + ADP + H+  (cytoplasm)
   Genes: PFL_RS08555 or PFL_RS31100 or PFL_RS17045

4. Isocitrate:NADP+ Oxidoreductase (Decarboxylating) Ec:1.1.1.42
   Isocitrate + NADP+ <=> oxalatosuccinate(3-) + H+ + NADPH  (cytoplasm)
   Genes: PFL_RS19760 or PFL_RS19765

5. Oxalosuccinate:NADP+ Oxidoreductase (Decarboxylating) Ec:1.1.1.42
   oxalatosuccinate(3-) + H+ => 2-Oxoglutarate + CO2  (cytoplasm)
   Genes: PFL_RS19760 or PFL_RS19765

Genes: PFL_RS19760, PFL_RS19765, PFL_RS22940, PFL_RS26810, PFL_RS08555, PFL_RS31100, PFL_RS17045

Subsystem: Unassigned